Heme O biosynthesis in Winogradskyella arenosi

Class: Porphyrin-containing compound metabolism. Proteins placed by automatic annotation (unreviewed entries).

Sub-pathway: heme O from protoheme
Step 1 of 1: heme o synthase (EC 2.5.1.141). Genes: ctaB (DFQ08_10118, A0A368ZII4)
  heme b + (2E,6E)-farnesyl diphosphate + H2O = Fe(II)-heme o + diphosphate [RHEA:28070]
